Organism: Secale cereale
Source: MapMan bin assignment (PLAZA 5.0)

N-acetyltransferase (1):
GWHGASIY037433

MapMan bin: Polyamine metabolism > polyamine conjugation
Identifier: 8.4
Parent bin: Polyamine metabolism
Child terms with annotated genes: Polyamine metabolism > polyamine conjugation > polyamine N-acetyltransferase (NATA) (1)
